Bacterial secretion system - Oceanobacillus zhaokaii
KEGG pathway ocn03070
Organism: Oceanobacillus zhaokaii (Prokaryotes > Bacteria > Bacilli > Oceanobacillus)
Derived from the reference map by orthology, which does not show that the pathway is active here.
Class: Environmental Information Processing > Membrane transport

[Genes]
* CUC15_11830: protein translocase subunit SecDF [K12257]
* CUC15_00585: preprotein translocase subunit SecE [K03073]
* CUC15_13840: preprotein translocase subunit SecG [K03075]
* CUC15_00760: preprotein translocase subunit SecY [K03076]
* yajC (CUC15_11850): preprotein translocase subunit YajC [K03210]
* CUC15_06255: OxaA precursor [K03217]
* CUC15_19910: OxaA precursor [K03217]
* CUC15_14210: preprotein translocase subunit SecA [K03070; EC 7.4.2.8]
* CUC15_09030: signal recognition particle-docking protein FtsY [K03110]
* CUC15_09040: signal recognition particle protein [K03106; EC 3.6.5.4]
* CUC15_10425: twin-arginine translocase TatA/TatE family subunit [K03116]
* tatA (CUC15_10430): twin-arginine translocase TatA/TatE family subunit [K03116]
* tatC (CUC15_10420): twin-arginine translocase subunit TatC [K03118]
